Organism: Lotus japonicus
Source: MapMan bin assignment (PLAZA 5.0)

Genes assigned to this bin (1):
- Lj6g0007752

MapMan bin: Protein translocation > mitochondrion > inner mitochondrion membrane TIM22 insertion system > component Tim13
Identifier: 23.2.4.5
Parent bin: Protein translocation > mitochondrion > inner mitochondrion membrane TIM22 insertion system
